Peptidoglycan recycling in Brevibacillus fortis

Class: Cell wall biogenesis. Proteins placed by automatic annotation (unreviewed entries).

Member: anhydro-N-acetylmuramic acid kinase (EC 2.7.1.170). Genes: anmK (C7R93_14400, A0A2P7V5T8)
  1,6-anhydro-N-acetyl-beta-muramate + ATP + H2O = N-acetyl-D-muramate 6-phosphate + ADP + H(+) [RHEA:24952]
